Coenzyme A biosynthesis in Rubritalea profundi

Class: Cofactor biosynthesis. Proteins placed by automatic annotation (unreviewed entries).

Sub-pathway: CoA from (R)-pantothenate
Step 1 of 5: pantothenate kinase (EC 2.7.1.33). Genes: coaX (BSZ32_12515, A0A2S7U4Y1)
  (R)-pantothenate + ATP = (R)-4'-phosphopantothenate + ADP + H(+) [RHEA:16373]
Step 4 of 5: pantetheine-phosphate adenylyltransferase (EC 2.7.7.3). Genes: coaD (BSZ32_00955, A0A2S7TWT1)
  (R)-4'-phosphopantetheine + ATP + H(+) = 3'-dephospho-CoA + diphosphate [RHEA:19801]
Step 5 of 5: dephospho-CoA kinase (EC 2.7.1.24). Genes: coaE (BSZ32_09080, A0A2S7U2R5)
  3'-dephospho-CoA + ATP = ADP + CoA + H(+) [RHEA:18245]
